Pathway: Polycomb repressive complex - Phyllostomus discolor (pale spear-nosed bat)
KEGG pathway pdic03083
Organism: Phyllostomus discolor (pale spear-nosed bat) (Eukaryotes > Animals > Mammals > Chiroptera)
Projected from a reference pathway through KEGG orthologs, so not all of it need apply to this organism.
Class: Genetic Information Processing > Chromosome

[Genes]
* 114508802: LOW QUALITY PROTEIN: S-phase kinase-associated protein 1-like [K03094]
* SKP1 (114509558): S-phase kinase-associated protein 1 [K03094]
* CSNK2B (114494606): casein kinase II subunit beta [K03115]
* MAX (114491606): protein max isoform X1 [K04453]
* CREBBP (114495032): CREB-binding protein [K04498; EC 2.3.1.48]
* EP300 (114512901): histone acetyltransferase p300 [K04498; EC 2.3.1.48]
* TFDP1 (114508700): transcription factor Dp-1 [K04683]
* HDAC2 (114494251): histone deacetylase 2 [K06067; EC 3.5.1.98]
* HDAC1 (114496397): LOW QUALITY PROTEIN: histone deacetylase 1 [K06067; EC 3.5.1.98]
* UBE2D4 (114490239): ubiquitin-conjugating enzyme E2 D4 isoform X3 [K06689; EC 2.3.2.23]
* UBE2D3 (114491755): LOW QUALITY PROTEIN: ubiquitin-conjugating enzyme E2 D3 [K06689; EC 2.3.2.23]
* UBE2D1 (114496516): ubiquitin-conjugating enzyme E2 D1 isoform X1 [K06689; EC 2.3.2.23]
* 114504753: ubiquitin-conjugating enzyme E2-17 kDa-like [K06689; EC 2.3.2.23]
* 114504766: ubiquitin-conjugating enzyme E2-17 kDa-like [K06689; EC 2.3.2.23]
* 114504788: ubiquitin-conjugating enzyme E2 D2-like [K06689; EC 2.3.2.23]
* 114505198: ubiquitin-conjugating enzyme E2 2-like [K06689; EC 2.3.2.23]
* 114505202: ubiquitin-conjugating enzyme E2 D3-like isoform X1 [K06689; EC 2.3.2.23]
* 114505237: ubiquitin-conjugating enzyme E2 D3-like isoform X1 [K06689; EC 2.3.2.23]
* 114505261: ubiquitin-conjugating enzyme E2 D3-like [K06689; EC 2.3.2.23]
* 114505269: ubiquitin-conjugating enzyme E2-17 kDa-like [K06689; EC 2.3.2.23]
* 114505290: ubiquitin-conjugating enzyme E2 2-like isoform X1 [K06689; EC 2.3.2.23]
* 114505295: ubiquitin-conjugating enzyme E2 D3-like [K06689; EC 2.3.2.23]
* UBE2D2 (114509111): ubiquitin-conjugating enzyme E2 D2 [K06689; EC 2.3.2.23]
* BAP1 (114501594): ubiquitin carboxyl-terminal hydrolase BAP1 isoform X2 [K08588; EC 3.4.19.12]
* YY1 (114491702): transcriptional repressor protein YY1 [K09201]
* ZFP42 (114508387): zinc finger protein 42 homolog [K09201]
* E2F6 (114500035): transcription factor E2F6 [K09390]
* 114504892: transcription factor E2F6-like [K09390]
* FOXK2 (114504238): forkhead box protein K2 [K09404]
* FOXK1 (114509144): forkhead box protein K1 isoform X1 [K09404]
* OGT (114504584): LOW QUALITY PROTEIN: UDP-N-acetylglucosamine--peptide N-acetylglucosaminyltransferase 110 kDa subunit [K09667; EC 2.4.1.255]
* KDM2A (114499250): lysine-specific demethylase 2A [K10276; EC 1.14.11.27]
* KDM2B (114509357): lysine-specific demethylase 2B isoform X1 [K10276; EC 1.14.11.27]
* RING1 (114494674): E3 ubiquitin-protein ligase RING1 [K10695; EC 2.3.2.27]
* RNF2 (114511900): LOW QUALITY PROTEIN: E3 ubiquitin-protein ligase RING2 [K10695; EC 2.3.2.27]
* RBBP4 (114496344): histone-binding protein RBBP4 [K10752]
* EZH2 (114507788): LOW QUALITY PROTEIN: histone-lysine N-methyltransferase EZH2 [K11430; EC 2.1.1.356]
* CBX4 (114504259): E3 SUMO-protein ligase CBX4 [K11452; EC 2.3.2.-]
* CBX6 (114513365): chromobox protein 6 [K11453]
* CBX7 (114513235): chromobox protein 7 [K11454]
* CBX8 (114504261): chromobox protein 8 [K11455]
* PHC1 (114512710): polyhomeotic-like protein 1 [K11456]
* PHC2 (114496335): polyhomeotic-like protein 2 [K11457]
* PHC3 (114490042): polyhomeotic-like protein 3 [K11458]
* BMI1 (114493100): polycomb group RING finger protein 4 [K11459]
* PCGF2 (114503567): polycomb group RING finger protein 2 [K11460]
* SCMH1 (114496433): polycomb protein SCMH1 [K11461]
* EED (114499410): polycomb protein EED [K11462]
* SUZ12 (114502536): polycomb protein SUZ12 [K11463]
* SCML1 (114505257): sex comb on midleg-like protein 1 [K11464]
* SCML2 (114505135): sex comb on midleg-like protein 2 [K11465]
* PHF1 (114493982): PHD finger protein 1 isoform X1 [K11467]
* YAF2 (114512836): YY1-associated factor 2 [K11468]
* RYBP (114501732): RING1 and YY1-binding protein [K11469]
* PCGF6 (114497531): polycomb group RING finger protein 6 [K11470]
* ASXL2 (114500566): additional sex combs-like protein [K11471]
* ASXL1 (114505954): additional sex combs-like protein [K11471]
* ASXL3 (114506424): additional sex combs-like protein [K11471]
* JARID2 (114496351): protein Jumonji [K11478]
* AURKB (114515257): aurora kinase B isoform X2 [K11479; EC 2.7.11.1]
* MTF2 (114495976): metal-response element-binding transcription factor 2 isoform X1 [K11485]
* PHF19 (114498812): PHD finger protein 19 isoform X1 [K11486]
* PCGF1 (114500694): polycomb group RING finger protein 1 [K11487]
* PCGF3 (114489936): polycomb group RING finger protein 3 [K11488]
* PCGF5 (114496395): polycomb group RING finger protein 5 [K11489]
* CBX3 (114507553): chromobox protein 3 [K11586]
* RBBP7 (114504655): histone-binding protein RBBP7 [K11659]
* DCAF7 (114502398): DDB1- and CUL4-associated factor 7 [K11805]
* USP7 (114491290): ubiquitin carboxyl-terminal hydrolase 7 isoform X1 [K11838; EC 3.4.19.12]
* 114502037: ubiquitin carboxyl-terminal hydrolase 7-like [K11838; EC 3.4.19.12]
* USP16 (114490034): ubiquitin carboxyl-terminal hydrolase 16 isoform X1 [K11844; EC 3.4.19.12]
* USP45 (114494735): ubiquitin carboxyl-terminal hydrolase 45 isoform X6 [K11844; EC 3.4.19.12]
* TEX10 (114491597): pre-rRNA-processing protein IPI1 [K14827]
* WDR5B (114491092): COMPASS component SWD3 [K14963]
* WDR5 (114502606): COMPASS component SWD3 [K14963]
* HCFC1 (114504730): host cell factor 1 [K14966]
* EZH1 (114502985): histone-lysine N-methyltransferase EZH1 isoform X1 [K17451; EC 2.1.1.356]
* AEBP2 (114512708): zinc finger protein AEBP2 isoform X1 [K17452]
* AUTS2 (114491650): autism susceptibility gene 2 protein [K23214]
* BCOR (114505077): bcl-6 corepressor [K23215]
* MBD5 (114495283): methyl-CpG-binding domain protein 5 [K23219]
* MGA (114492226): MAX gene-associated protein [K23399]
* BCORL1 (114505211): BCL-6 corepressor-like protein 1 [K26199]
* FBRS (114491424): fibrosin-1 [K26253]
* FBRSL1 (114489739): fibrosin-1-like protein [K26254]
* EPOP (114504253): elongin BC and Polycomb repressive complex 2-associated protein [K26259]
* LCOR (114497165): ligand-dependent corepressor [K26260]
* SFMBT2 (114493053): scm-like with four MBT domains protein [K26269]
* SFMBT1 (114501659): scm-like with four MBT domains protein [K26269]
* MBD6 (114514099): methyl-CpG-binding domain protein 6 [K26585]
